Organism: Brassica oleracea
Source: MapMan bin assignment (PLAZA 5.0)

Genes assigned to this bin (5):
BolC2t11839H, BolC5t28862H, BolC9t53461H, BolC7t44559H, BolC8t52868H

MapMan bin: RNA biosynthesis > transcriptional regulation > GRF-GIF transcription factor complex > cofactor component GIF
Identifier: 15.5.50.2
Parent bin: RNA biosynthesis > transcriptional regulation > GRF-GIF transcription factor complex
